A KEGG organism pathway
Organism: Jeotgalibaca dankookensis (Prokaryotes > Bacteria > Bacilli > Jeotgalibaca)
Genes are placed on KEGG's reference pathway by orthology. The organism may not use every step.

[Reaction sequence 1 (genes listed for only part of it)]
Step 1: IMP => Xanthosine 5'-phosphate. IMP + NAD+ + H2O <=> Xanthosine 5'-phosphate + NADH + H+ (R01130, EC 1.1.1.205). Catalysed by IMP dehydrogenase: guaB_2 (BW727_101997).
Step 2: Xanthosine 5'-phosphate => GMP. ATP + Xanthosine 5'-phosphate + Ammonia <=> AMP + Diphosphate + GMP (R01230, EC 6.3.5.2). Catalysed by GMP synthase (glutamine-hydrolysing): guaA (BW727_101260). Alternatively: ATP + Xanthosine 5'-phosphate + L-Glutamine + H2O <=> AMP + Diphosphate + GMP + L-Glutamate (R01231, EC 6.3.5.2). Catalysed by GMP synthase (glutamine-hydrolysing): guaA.
Step 3: GMP <=> GDP. ATP + GMP <=> ADP + GDP (R00332, EC 2.7.4.8). Catalysed by guanylate kinase: gmk (BW727_100543).
Step 4: GDP <=> GTP. Reaction R00330. No gene is listed for this step.

[Reaction sequence 2 (genes listed for only part of it)]
Step 1: IMP => N6-(1,2-Dicarboxyethyl)-AMP. Reaction R01135. No gene is listed for this step.
Step 2: N6-(1,2-Dicarboxyethyl)-AMP => AMP. N6-(1,2-Dicarboxyethyl)-AMP <=> Fumarate + AMP (R01083, EC 4.3.2.2). Catalysed by adenylosuccinate lyase: pcaB (BW727_101150).
Step 3: AMP <=> ADP. ATP + AMP <=> 2 ADP (R00127, EC 2.7.4.3). Catalysed by adenylate kinase: adk (BW727_101446).
Step 4: ADP <=> ATP. Reaction R00331. No gene is listed for this step.

[Further reactions]
  Aminoimidazole ribotide => 5-Carboxyamino-1-(5-phospho-D-ribosyl)imidazole. ATP + Aminoimidazole ribotide + HCO3- <=> ADP + Orthophosphate + 5-Carboxyamino-1-(5-phospho-D-ribosyl)imidazole (R07404, EC 6.3.4.18). Catalysed by 5-(carboxyamino)imidazole ribonucleotide synthase: purK (BW727_100057).
  1-(5'-Phosphoribosyl)-5-amino-4-(N-succinocarboxamide)-imidazole <=> 1-(5'-Phosphoribosyl)-5-amino-4-imidazolecarboxamide. 1-(5'-Phosphoribosyl)-5-amino-4-(N-succinocarboxamide)-imidazole <=> Fumarate + 1-(5'-Phosphoribosyl)-5-amino-4-imidazolecarboxamide (R04559, EC 4.3.2.2). Catalysed by adenylosuccinate lyase: pcaB.
  Inosine <=> Hypoxanthine. Inosine + Orthophosphate <=> Hypoxanthine + alpha-D-Ribose 1-phosphate (R01863, EC 2.4.2.1). Catalysed by purine-nucleoside phosphorylase: punA (BW727_100641); purine-nucleoside phosphorylase: deoD (BW727_100699).
  Guanosine <=> Guanine. Guanosine + Orthophosphate <=> Guanine + alpha-D-Ribose 1-phosphate (R02147, EC 2.4.2.1). Catalysed by purine-nucleoside phosphorylase: punA; purine-nucleoside phosphorylase: deoD.
  D-Ribose 5-phosphate => 5-Phospho-alpha-D-ribose 1-diphosphate. ATP + D-Ribose 5-phosphate <=> AMP + 5-Phospho-alpha-D-ribose 1-diphosphate (R01049, EC 2.7.6.1). Catalysed by ribose-phosphate pyrophosphokinase: prs_1 (BW727_101018), prs_2 (BW727_101486).
  1-(5'-Phosphoribosyl)-5-amino-4-imidazolecarboxamide <=> 5-Amino-4-imidazolecarboxyamide. 1-(5'-Phosphoribosyl)-5-amino-4-imidazolecarboxamide + Diphosphate <=> 5-Amino-4-imidazolecarboxyamide + 5-Phospho-alpha-D-ribose 1-diphosphate (R04378, EC 2.4.2.7). Catalysed by adenine phosphoribosyltransferase: apt (BW727_100784).
  Adenine => Hypoxanthine. Adenine + H2O <=> Hypoxanthine + Ammonia (R01244, EC 3.5.4.2). Catalysed by adenine deaminase: adeC (BW727_101982).
  Hypoxanthine => IMP. IMP + Diphosphate <=> Hypoxanthine + 5-Phospho-alpha-D-ribose 1-diphosphate (R01132, EC 2.4.2.8). Catalysed by hypoxanthine phosphoribosyltransferase: hpt (BW727_101476).
  Adenine <=> Deoxyadenosine. Deoxyadenosine + Orthophosphate <=> Adenine + 2-Deoxy-D-ribose 1-phosphate (R02557, EC 2.4.2.1). Catalysed by purine-nucleoside phosphorylase: punA; purine-nucleoside phosphorylase: deoD.
  dAMP <=> dADP. ATP + dAMP <=> ADP + dADP (R01547, EC 2.7.4.3). Catalysed by adenylate kinase: adk.
  Deoxyinosine <=> Hypoxanthine. Deoxyinosine + Orthophosphate <=> Hypoxanthine + 2-Deoxy-D-ribose 1-phosphate (R02748, EC 2.4.2.1). Catalysed by purine-nucleoside phosphorylase: punA; purine-nucleoside phosphorylase: deoD.
  AMP <=> Adenine. AMP + Diphosphate <=> Adenine + 5-Phospho-alpha-D-ribose 1-diphosphate (R00190, EC 2.4.2.7). Catalysed by adenine phosphoribosyltransferase: apt.
  Adenosine <=> Adenine. Adenosine + Orthophosphate <=> Adenine + alpha-D-Ribose 1-phosphate (R01561, EC 2.4.2.1). Catalysed by purine-nucleoside phosphorylase: punA; purine-nucleoside phosphorylase: deoD.
  Xanthine => Xanthosine 5'-phosphate. Xanthosine 5'-phosphate + Diphosphate <=> Xanthine + 5-Phospho-alpha-D-ribose 1-diphosphate (R02142, EC 2.4.2.22, 2.4.2.8). Catalysed by hypoxanthine phosphoribosyltransferase: hpt; xanthine phosphoribosyltransferase: xpt (BW727_100816).
  Xanthosine <=> Xanthine. Xanthosine + Orthophosphate <=> Xanthine + alpha-D-Ribose 1-phosphate (R02297, EC 2.4.2.1). Catalysed by purine-nucleoside phosphorylase: punA; purine-nucleoside phosphorylase: deoD.
  (S)-Ureidoglycolate => Oxalureate. (S)-Ureidoglycolate + NAD+ <=> Oxalureate + NADH + H+ (R02935, EC 1.1.1.350). Catalysed by ureidoglycolate dehydrogenase (NAD+): allD (BW727_101585).
  Carbamoyl phosphate => HCO3- + Ammonia. ATP + Ammonia + HCO3- <=> ADP + Carbamoyl phosphate + H2O (R00150, EC 2.7.2.2). Catalysed by carbamate kinase: arcC1 (BW727_101519).
  (S)-Ureidoglycolate => Oxalureate. (S)-Ureidoglycolate + NADP+ <=> Oxalureate + NADPH + H+ (R02936, EC 1.1.1.154). Catalysed by ureidoglycolate dehydrogenase (NAD+): allD.
  P1,P4-Bis(5'-adenosyl)tetraphosphate => ADP. P1,P4-Bis(5'-adenosyl)tetraphosphate + H2O <=> 2 ADP (R00125, EC 3.6.1.41). Catalysed by bis(5'-nucleosyl)-tetraphosphatase (symmetrical): BW727_100429.
  ADP => dADP. dADP + Thioredoxin disulfide + H2O <=> Thioredoxin + ADP (R02017, EC 1.17.4.1). Catalysed by ribonucleoside-diphosphate reductase alpha chain: nrdZ (BW727_100084), nrdE2 (BW727_101709); ribonucleoside-diphosphate reductase beta chain: nrdF2 (BW727_101708).
  ATP => dATP. ATP + Formate <=> dATP + CO2 + H2O (R11634, EC 1.1.98.6). Catalysed by ribonucleoside-triphosphate reductase (formate): nrdD (BW727_101713).
  GMP => IMP. IMP + Ammonia + NADP+ <=> GMP + NADPH + H+ (R01134, EC 1.7.1.7). Catalysed by GMP reductase: guaC (BW727_100215).
  Guanine => GMP. GMP + Diphosphate <=> Guanine + 5-Phospho-alpha-D-ribose 1-diphosphate (R01229, EC 2.4.2.22, 2.4.2.8). Catalysed by hypoxanthine phosphoribosyltransferase: hpt; xanthine phosphoribosyltransferase: xpt.
  GDP => dGDP. dGDP + Thioredoxin disulfide + H2O <=> GDP + Thioredoxin (R02019, EC 1.17.4.1). Catalysed by ribonucleoside-diphosphate reductase alpha chain: nrdZ, nrdE2; ribonucleoside-diphosphate reductase beta chain: nrdF2.
  dGTP => dGMP. dGTP + H2O <=> dGMP + Diphosphate (R01855, EC 3.6.1.-). Catalysed by XTP/dITP diphosphohydrolase: BW727_100936.
  dGMP <=> dGDP. ATP + dGMP <=> ADP + dGDP (R02090, EC 2.7.4.8). Catalysed by guanylate kinase: gmk.
  N6-Succino-2-amino-2'-deoxyadenylate => dZMP. N6-Succino-2-amino-2'-deoxyadenylate <=> dZMP + Fumarate (R12851, EC 4.3.2.2). Catalysed by adenylosuccinate lyase: pcaB.
  dZMP => dZDP. dZMP + ATP <=> dZDP + ADP (R12852, EC 2.7.4.8). Catalysed by guanylate kinase: gmk.
  Deoxyguanosine <=> Guanine. Deoxyguanosine + Orthophosphate <=> Guanine + 2-Deoxy-D-ribose 1-phosphate (R01969, EC 2.4.2.1). Catalysed by purine-nucleoside phosphorylase: punA; purine-nucleoside phosphorylase: deoD.
  GTP => Guanosine 3'-diphosphate 5'-triphosphate. ATP + GTP <=> AMP + Guanosine 3'-diphosphate 5'-triphosphate (R00429, EC 2.7.6.5). Catalysed by GTP diphosphokinase / guanosine-3',5'-bis(diphosphate) 3'-diphosphatase: relA (BW727_100763); GTP pyrophosphokinase: yjbM (BW727_100407).
  Guanosine 3'-diphosphate 5'-triphosphate <=> Guanosine 3',5'-bis(diphosphate). Guanosine 3'-diphosphate 5'-triphosphate + H2O <=> Guanosine 3',5'-bis(diphosphate) + Orthophosphate (R03409, EC 3.6.1.11, 3.6.1.40). Catalysed by exopolyphosphatase / guanosine-5'-triphosphate,3'-diphosphate pyrophosphatase: ppx (BW727_101295).
  Guanosine 3',5'-bis(diphosphate) <=> GDP. Guanosine 3',5'-bis(diphosphate) + H2O <=> GDP + Diphosphate (R00336, EC 3.1.7.2). Catalysed by GTP diphosphokinase / guanosine-3',5'-bis(diphosphate) 3'-diphosphatase: relA.
  GTP => dGTP. GTP + Formate <=> dGTP + CO2 + H2O (R11633, EC 1.1.98.6). Catalysed by ribonucleoside-triphosphate reductase (formate): nrdD.
  ITP => IMP. ITP + H2O <=> IMP + Diphosphate (R00720, EC 3.6.1.66). Catalysed by XTP/dITP diphosphohydrolase: BW727_100936.
  ADP-ribose => D-Ribose 5-phosphate. ADP-ribose + H2O <=> AMP + D-Ribose 5-phosphate (R01054, EC 3.6.1.13, 3.6.1.-). Catalysed by ADP-ribose diphosphatase: nudF (BW727_100457).
  alpha-D-Ribose 1-phosphate <=> D-Ribose 5-phosphate (R01057, EC 5.4.2.2, 5.4.2.7). Catalysed by phosphoglucomutase: pgcA (BW727_100032); phosphopentomutase: deoB_1 (BW727_100396), deoB_2 (BW727_100640).
  XTP => Xanthosine 5'-phosphate. XTP + H2O <=> Xanthosine 5'-phosphate + Diphosphate (R02720, EC 3.6.1.66). Catalysed by XTP/dITP diphosphohydrolase: BW727_100936.
  dITP => 2'-Deoxyinosine 5'-phosphate. dITP + H2O <=> 2'-Deoxyinosine 5'-phosphate + Diphosphate (R03531, EC 3.6.1.66). Catalysed by XTP/dITP diphosphohydrolase: BW727_100936.
  2',3'-Cyclic AMP => 3'-AMP. 2',3'-Cyclic AMP + H2O <=> 3'-AMP (R03537, EC 3.1.4.16). Catalysed by 2',3'-cyclic-nucleotide 2'-phosphodiesterase: BW727_100626.
  2',3'-Cyclic GMP => Guanosine 3'-phosphate. 2',3'-Cyclic GMP + H2O <=> Guanosine 3'-phosphate (R05135, EC 3.1.4.16). Catalysed by 2',3'-cyclic-nucleotide 2'-phosphodiesterase: BW727_100626.

This pathway is Purine metabolism - Jeotgalibaca dankookensis.
KEGG pathway jda00230
Class: Metabolism > Nucleotide metabolism

[Modules complete in this genome]
  PRPP biosynthesis, ribose-5P => PRPP (M00005)
